Gut microbiome atlas model msp_1835: Galactose metabolism
Organism: unclassified Candidatus Gastranaerophilales (metagenomic species pangenome msp_1835)
3 reactions.
The model file names no subsystems; reactions are grouped by the subsystem or pathway that their identifiers have in BiGG, VMH, KEGG or MetaCyc, so a group may be only a fragment of its pathway.

reaction | equation | compartment | EC | gene rule | PMID
rxn00214: UDPglucose 4-epimerase | UDP-glucose <=> UDP-galactose | cytosol | 5.1.3.2 | - | -
rxn00358: UDP-D-galactopyranose furanomutase | UDP-galactose <=> UDP-D-galacto-1,4-furanose | cytosol | 5.4.99.9 | - | -
rxn00701: UDPglucose:alpha-D-galactose-1-phosphate uridylyltransferase | UDP-glucose + D-Galactose 1-phosphate <=> UDP-galactose + Glucose-1-phosphate | cytosol | 2.7.7.12 | - | -